Carbohydrate-active enzymes of one genome, by CAZy family (locus or protein name [GenBank protein]).
Glycoside Hydrolases (GH) in 1 proteins; GlycosylTransferases (GT) in 7 proteins; Carbohydrate Esterases (CE) in 1 proteins

GH23
  KEC35_00285 (MltC) [UAJ65055.1]
GT9
  KEC35_00585 (RfaC) [UAJ65107.1]
GT19
  KEC35_02715 (LpxB) [UAJ64972.1]
GT28
  KEC35_00695 (MurG) [UAJ65127.1]
GT30
  KEC35_02110 (WaaA) [UAJ64877.1]
GT51
  KEC35_01365 (MrcB) [UAJ65237.1]
GT119
  KEC35_00690 (FtsW) [UAJ65126.1]
  KEC35_01950 (MrdB) [UAJ64849.1]
CE11
  KEC35_00720 (LpxC) [UAJ65255.1]

This is Candidatus Schneideria nysicola isolat NB.